N(7)-methylguanine-tRNA biosynthesis in Rickettsia felis str. Pedreira

Class: tRNA modification. Proteins placed by automatic annotation (unreviewed entries).

Member: tRNA (guanine(46)-N(7))-methyltransferase (EC 2.1.1.33). Genes: prmC (RFEPED_1010, A0A0F3MSB6)
  guanosine(46) in tRNA + S-adenosyl-L-methionine = N(7)-methylguanosine(46) in tRNA + S-adenosyl-L-homocysteine [RHEA:42708]
